Organism: Chondrus crispus
Source: MapMan bin assignment (Mercator4 X4, Ensembl Plants 39)

Genes assigned to this bin (1):
- CHC_T00007649001 (hypothetical protein)

MapMan bin: RNA biosynthesis > transcriptional activation > HB (Homeobox) superfamily > BEL transcription factor
Identifier: 15.7.3.5
Parent bin: RNA biosynthesis > transcriptional activation > HB (Homeobox) superfamily
